Organism: Microbacterium radiodurans. Proteins placed by automatic annotation (unreviewed entries).

Member: 3-hydroxyacyl-CoA dehydrogenase (EC 1.1.1.35). Genes: F6B42_08725 (A0A5J5IRE5)
  a (3S)-3-hydroxyacyl-CoA + NAD(+) = a 3-oxoacyl-CoA + NADH + H(+) [RHEA:22432]

Pathway: fatty acid beta-oxidation (lipid metabolism) in Microbacterium radiodurans.
